DUMP biosynthesis in Tuber borchii

Class: Pyrimidine metabolism. Proteins placed by automatic annotation (unreviewed entries).

Sub-pathway: dUMP from dCTP (dUTP route)
Step 2 of 2: dUTP diphosphatase (EC 3.6.1.23). Genes: B9Z19DRAFT_1122567 (A0A2T7A029), B9Z19DRAFT_1077707 (A0A2T7A060)
  dUTP + H2O = dUMP + diphosphate + H(+) [RHEA:10248]

Not placed at a step:
Other members. Genes: B9Z19DRAFT_1196506 (A0A2T6ZF16)
